Carbohydrate metabolism > plastidial glycolysis > glyceraldehyde 3-phosphate dehydrogenase
Elaeis guineensis, MapMan bin assignment (PLAZA 5.0)

Identifier: 3.12.4
Parent bin: Carbohydrate metabolism > plastidial glycolysis

Genes assigned to this bin (2):
- p5.00_sc00010_p0140
- p5.00_sc00042_p0121
